# Phenylalanine, tyrosine and tryptophan biosynthesis - Cohnella candida
KEGG pathway coh00400
Organism: Cohnella candida (Prokaryotes > Bacteria > Bacilli > Cohnella)
Genes are placed on KEGG's reference pathway by orthology. The organism may not use every step.
Class: Metabolism > Amino acid metabolism

## Shikimate pathway, phosphoenolpyruvate + erythrose-4P => chorismate (module M00022, complete in this genome)
Step 1: Phosphoenolpyruvate + D-Erythrose 4-phosphate => 2-Dehydro-3-deoxy-D-arabino-heptonate 7-phosphate. Phosphoenolpyruvate + D-Erythrose 4-phosphate + H2O <=> 2-Dehydro-3-deoxy-D-arabino-heptonate 7-phosphate + Orthophosphate (R01826, EC 2.5.1.54). Catalysed by 3-deoxy-7-phosphoheptulonate synthase: aroF (EAV92_13825).
Step 2: 2-Dehydro-3-deoxy-D-arabino-heptonate 7-phosphate => 3-Dehydroquinate. 2-Dehydro-3-deoxy-D-arabino-heptonate 7-phosphate <=> 3-Dehydroquinate + Orthophosphate (R03083, EC 4.2.3.4). Catalysed by 3-dehydroquinate synthase: aroB (EAV92_09140).
Step 3: 3-Dehydroquinate <=> 3-Dehydroshikimate. 3-Dehydroquinate <=> 3-Dehydroshikimate + H2O (R03084, EC 4.2.1.10). Catalysed by 3-dehydroquinate dehydratase II: aroQ (EAV92_09875).
Step 4: 3-Dehydroshikimate <=> Shikimate. Shikimate + NADP+ <=> 3-Dehydroshikimate + NADPH + H+ (R02413, EC 1.1.1.25). Catalysed by shikimate dehydrogenase: aroE (EAV92_03390).
Step 5: Shikimate => Shikimate 3-phosphate. ATP + Shikimate <=> ADP + Shikimate 3-phosphate (R02412, EC 2.7.1.71). Catalysed by shikimate kinase: EAV92_14525.
Step 6: Shikimate 3-phosphate <=> 5-O-(1-Carboxyvinyl)-3-phosphoshikimate. Phosphoenolpyruvate + Shikimate 3-phosphate <=> Orthophosphate + 5-O-(1-Carboxyvinyl)-3-phosphoshikimate (R03460, EC 2.5.1.19). Catalysed by 3-phosphoshikimate 1-carboxyvinyltransferase: aroA (EAV92_04310).
Step 7: 5-O-(1-Carboxyvinyl)-3-phosphoshikimate => Chorismate. 5-O-(1-Carboxyvinyl)-3-phosphoshikimate <=> Chorismate + Orthophosphate (R01714, EC 4.2.3.5). Catalysed by chorismate synthase: EAV92_09145.

## Tryptophan biosynthesis, chorismate => tryptophan (module M00023, partly present)
Step 1: Chorismate => Anthranilate. Chorismate + Ammonia <=> Anthranilate + Pyruvate + H2O (R00985, EC 4.1.3.27). Catalysed by anthranilate synthase component I: trpE (EAV92_09130). Alternatively: Chorismate + L-Glutamine <=> Anthranilate + Pyruvate + L-Glutamate (R00986, EC 4.1.3.27). Catalysed by anthranilate synthase component I: trpE.
Step 2: Anthranilate <=> N-(5-Phospho-D-ribosyl)anthranilate. N-(5-Phospho-D-ribosyl)anthranilate + Diphosphate <=> Anthranilate + 5-Phospho-alpha-D-ribose 1-diphosphate (R01073, EC 2.4.2.18). Catalysed by anthranilate phosphoribosyltransferase: EAV92_06650, trpD (EAV92_09125).
Step 3: N-(5-Phospho-D-ribosyl)anthranilate <=> 1-(2-Carboxyphenylamino)-1-deoxy-D-ribulose 5-phosphate (R03509, EC 5.3.1.24). Catalysed by phosphoribosylanthranilate isomerase: EAV92_09115.
Step 4: 1-(2-Carboxyphenylamino)-1-deoxy-D-ribulose 5-phosphate <=> Indoleglycerol phosphate. 1-(2-Carboxyphenylamino)-1-deoxy-D-ribulose 5-phosphate <=> Indoleglycerol phosphate + CO2 + H2O (R03508, EC 4.1.1.48). Catalysed by indole-3-glycerol phosphate synthase: trpC (EAV92_09120).
Step 5: Indoleglycerol phosphate <=> L-Tryptophan. L-Serine + Indoleglycerol phosphate <=> L-Tryptophan + D-Glyceraldehyde 3-phosphate + H2O (R02722, EC 4.2.1.20). Catalysed by tryptophan synthase alpha chain: EAV92_09105; tryptophan synthase beta chain: trpB (EAV92_09110).

## Phenylalanine biosynthesis, chorismate => phenylpyruvate => phenylalanine (module M00024, partly present)
Step 1: Chorismate <=> Prephenate (R01715, EC 5.4.99.5). Catalysed by chorismate mutase: aroH (EAV92_09135); chorismate mutase: EAV92_11835.
Step 2: Prephenate => Phenylpyruvate. Prephenate <=> Phenylpyruvate + H2O + CO2 (R01373, EC 4.2.1.51). Catalysed by prephenate dehydratase: pheA (EAV92_11820).
Step 3: Phenylpyruvate <=> L-Phenylalanine. L-Phenylalanine + 2-Oxoglutarate <=> Phenylpyruvate + L-Glutamate (R00694, EC 2.6.1.9). Catalysed by histidinol-phosphate aminotransferase: EAV92_08100, EAV92_09100.

## Tyrosine biosynthesis, chorismate => HPP => tyrosine (module M00025, partly present)
Step 1: Chorismate <=> Prephenate. Reaction R01715 (aroH, EAV92_11835), as in step 1 of module M00024.
Step 2: Prephenate <=> 3-(4-Hydroxyphenyl)pyruvate. Prephenate + NAD+ <=> 3-(4-Hydroxyphenyl)pyruvate + CO2 + NADH + H+ (R01728, EC 1.3.1.12). Catalysed by prephenate dehydrogenase: EAV92_09095.
Step 3: 3-(4-Hydroxyphenyl)pyruvate <=> L-Tyrosine. L-Tyrosine + 2-Oxoglutarate <=> 3-(4-Hydroxyphenyl)pyruvate + L-Glutamate (R00734, EC 2.6.1.9). Catalysed by histidinol-phosphate aminotransferase: EAV92_08100, EAV92_09100.

## Further reactions
  L-Arogenate => L-Phenylalanine. L-Arogenate <=> L-Phenylalanine + H2O + CO2 (R00691, EC 4.2.1.51). Catalysed by prephenate dehydratase: pheA.
  Indoleglycerol phosphate <=> Indole. Indoleglycerol phosphate <=> Indole + D-Glyceraldehyde 3-phosphate (R02340, EC 4.2.1.20). Catalysed by tryptophan synthase alpha chain: EAV92_09105; tryptophan synthase beta chain: trpB.
  Indole => L-Tryptophan. L-Serine + Indole <=> L-Tryptophan + H2O (R00674, EC 4.2.1.20). Catalysed by tryptophan synthase alpha chain: EAV92_09105; tryptophan synthase beta chain: trpB.

## Modules complete in this genome
  Shikimate pathway, phosphoenolpyruvate + erythrose-4P => chorismate (M00022)
